Protoheme biosynthesis in Tessaracoccus rhinocerotis

Class: Porphyrin-containing compound metabolism. Proteins placed by automatic annotation (unreviewed entries).

Member: coproporphyrin ferrochelatase (EC 4.99.1.9). Genes: cpfC (FOJ82_14750, A0A553JXC7)
  Fe-coproporphyrin III + 2 H(+) = coproporphyrin III + Fe(2+) [RHEA:49572]
